Pentose phosphate pathway in Candidatus Nucleicultrix amoebiphila FS5

Class: Carbohydrate degradation. Proteins placed by automatic annotation (unreviewed entries).

Sub-pathway: D-glyceraldehyde 3-phosphate and beta-D-fructose 6-phosphate from D-ribose 5-phosphate and D-xylulose 5-phosphate (non-oxidative stage)
Step 2 of 3: transaldolase (EC 2.2.1.2). Genes: tal (GQ61_02950, A0A1W6N3P6)
  D-sedoheptulose 7-phosphate + D-glyceraldehyde 3-phosphate = D-erythrose 4-phosphate + beta-D-fructose 6-phosphate [RHEA:17053]
